Phospholipid metabolism in Marinomonas mediterranea MMB-1

Class: Lipid metabolism. Proteins placed by automatic annotation (unreviewed entries).

Member: phosphate acyltransferase (EC 2.3.1.274). Genes: plsX (Marme_2007, F2K3B3)
  a fatty acyl-[ACP] + phosphate = an acyl phosphate + holo-[ACP] [RHEA:42292]
